Phosphatidylethanolamine biosynthesis in Rickettsia felis str. Pedreira

Class: Phospholipid metabolism. Proteins placed by automatic annotation (unreviewed entries).

Sub-pathway: phosphatidylethanolamine from CDP-diacylglycerol
Step 2 of 2: phosphatidylserine decarboxylase (EC 4.1.1.65). Genes: psd (RFEPED_1377, A0A0F3MU46)
  a 1,2-diacyl-sn-glycero-3-phospho-L-serine + H(+) = a 1,2-diacyl-sn-glycero-3-phosphoethanolamine + CO2 [RHEA:20828]
